Organism: Spirodela polyrhiza
Source: MapMan bin assignment (MapMan store resource 545)

Genes assigned to this bin (1):
- spipo9g0066700

MapMan bin: Protein biosynthesis > ribosome biogenesis > large ribosomal subunit (LSU) > LSU processome > pre-60S ribosomal subunit nuclear assembly > PES-BOP1-WDR12 (PeBoW) complex > component BOP1
Identifier: 17.1.2.2.1.10.2
Parent bin: Protein biosynthesis > ribosome biogenesis > large ribosomal subunit (LSU) > LSU processome > pre-60S ribosomal subunit nuclear assembly > PES-BOP1-WDR12 (PeBoW) complex
